Ubiquinone biosynthesis in Rhodovulum steppense

Class: Cofactor biosynthesis. Proteins placed by automatic annotation (unreviewed entries).

Member: 4-hydroxybenzoate polyprenyltransferase (EC 2.5.1.39). Genes: ubiA (EV216_11341, A0A4R1YT83)
  all-trans-octaprenyl diphosphate + 4-hydroxybenzoate = 4-hydroxy-3-(all-trans-octaprenyl)benzoate + diphosphate [RHEA:27782]
Member: 2-methoxy-6-polyprenyl-1,4-benzoquinol methylase (EC 2.1.1.201); demethylmenaquinone methyltransferase (EC 2.1.1.163). Genes: ubiE (EV216_103121, A0A4R1Z1G9)
  a 2-methoxy-6-(all-trans-polyprenyl)benzene-1,4-diol + S-adenosyl-L-methionine = a 5-methoxy-2-methyl-3-(all-trans-polyprenyl)benzene-1,4-diol + S-adenosyl-L-homocysteine + H(+) [RHEA:28286]
  a 2-demethylmenaquinol + S-adenosyl-L-methionine = a menaquinol + S-adenosyl-L-homocysteine + H(+) [RHEA:42640]
Member: 3-demethylubiquinol 3-O-methyltransferase (EC 2.1.1.64); 2-polyprenyl-6-hydroxyphenol methylase (EC 2.1.1.222). Genes: ubiG (EV216_11722, A0A4R1YS81)
  a 3-demethylubiquinol + S-adenosyl-L-methionine = a ubiquinol + S-adenosyl-L-homocysteine + H(+) [RHEA:44380]
  a 3-(all-trans-polyprenyl)benzene-1,2-diol + S-adenosyl-L-methionine = a 2-methoxy-6-(all-trans-polyprenyl)phenol + S-adenosyl-L-homocysteine + H(+) [RHEA:31411]
Other members. Genes: EV216_11747 (A0A4R1YSX9), ubiV (EV216_10187, A0A4R1Z338), EV216_101105 (A0A4R1Z357), EV216_103122 (A0A4V2R535)
